Organism: Chromobacterium alticapitis. Proteins placed by automatic annotation (unreviewed entries).

Sub-pathway: D-glyceraldehyde 3-phosphate and glycerone phosphate from D-glucose
Step 2 of 4: glucose-6-phosphate isomerase (EC 5.3.1.9). Genes: pgi (C2I19_11765, A0A2S5DFR3), pgi (C2I19_04345, A0A2S5DIY9)
  alpha-D-glucose 6-phosphate = beta-D-fructose 6-phosphate [RHEA:11816]
Step 3 of 4: diphosphate--fructose-6-phosphate 1-phosphotransferase (EC 2.7.1.90). Genes: pfp (C2I19_03800, A0A2S5DJX2)
  beta-D-fructose 6-phosphate + diphosphate = beta-D-fructose 1,6-bisphosphate + phosphate + H(+) [RHEA:13613]
Step 4 of 4: fructose-bisphosphate aldolase (EC 4.1.2.13). Genes: C2I19_04000 (A0A2S5DJ09)
  beta-D-fructose 1,6-bisphosphate = D-glyceraldehyde 3-phosphate + dihydroxyacetone phosphate [RHEA:14729]

Sub-pathway: D-glyceraldehyde 3-phosphate from glycerone phosphate
Step 1 of 1: triose-phosphate isomerase (EC 5.3.1.1). Genes: tpiA (C2I19_10240, A0A2S5DGR4)
  D-glyceraldehyde 3-phosphate = dihydroxyacetone phosphate [RHEA:18585]

Sub-pathway: pyruvate from D-glyceraldehyde 3-phosphate
Step 2 of 5: phosphoglycerate kinase (EC 2.7.2.3). Genes: pgk (C2I19_03990, A0A2S5DIS1)
  (2R)-3-phosphoglycerate + ATP = (2R)-3-phospho-glyceroyl phosphate + ADP [RHEA:14801]
Step 3 of 5: phosphoglycerate mutase (2,3-diphosphoglycerate-dependent) (EC 5.4.2.11); phosphoglycerate mutase (2,3-diphosphoglycerate-independent) (EC 5.4.2.12). Genes: gpmI (C2I19_21085, A0A2S5DAE4)
  (2R)-2-phosphoglycerate = (2R)-3-phosphoglycerate [RHEA:15901]
Step 4 of 5: phosphopyruvate hydratase (EC 4.2.1.11). Genes: eno (C2I19_09260, A0A2S5DH26)
  (2R)-2-phosphoglycerate = phosphoenolpyruvate + H2O [RHEA:10164]
Step 5 of 5: pyruvate kinase (EC 2.7.1.40). Genes: pyk (C2I19_02435, A0A2S5DKE8)
  pyruvate + ATP = phosphoenolpyruvate + ADP + H(+) [RHEA:18157]

Pathway: glycolysis (carbohydrate degradation) in Chromobacterium alticapitis.
